Organism: Polaribacter reichenbachii. Proteins placed by automatic annotation (unreviewed entries).

Other members. Genes: LPB301_06645 (A0A1B8U3B9)

Pathway: UDP-alpha-D-xylose biosynthesis (nucleotide-sugar biosynthesis) in Polaribacter reichenbachii.
